Buchnera aphidicola (Neophyllaphis varicolor) Neova26
=====================================================

Carbohydrate-active enzymes of this genome, by CAZy family (locus or protein name [GenBank protein]).
Taxonomy ID: 3075418
Lineage: cellular organisms; Bacteria; Pseudomonadati; Pseudomonadota; Gammaproteobacteria; Enterobacterales; Erwiniaceae; Buchnera; Buchnera aphidicola
GlycosylTransferases (GT) in 3 proteins

GT28 (1): RJV68_01000 (MurG) [XAJ85047.1]
GT51 (1): RJV68_00930 (MrcB) [XAJ84979.1]
GT119 (1): RJV68_01005 (FtsW) [XAJ84992.1]